Organism: Ktedonosporobacter rubrisoli. Proteins placed by automatic annotation (unreviewed entries).

Other members. Genes: EPA93_13890 (A0A4P6JP53)

Pathway: dTDP-L-rhamnose biosynthesis (carbohydrate biosynthesis) in Ktedonosporobacter rubrisoli.
